One subsystem of 2596942.3 (emmamglass/ProbioticsAndWomensHealth), a genome-scale metabolic model of Enorma shizhengliae: 38 reactions and 38 genes.
The model file names no subsystems; reactions are grouped by the subsystem or pathway that their identifiers have in BiGG, VMH, KEGG or MetaCyc, so a group may be only a fragment of its pathway.
The model names genes by KEGG entries, such as cgo:Corgl_0516. These are probably homologs, not this organism's own genes.

1. Deoxycytidine aminohydrolase, EC 3.5.4.14, 3.5.4.5
   Deoxycytidine + H2O + H+ <-> NH3 + Deoxyuridine  (cytosol)
   Genes: cgo:Corgl_0516

2. deoxyuridine:orthophosphate 2-deoxy-D-ribosyltransferase, EC 2.4.2.1, 2.4.2.23, 2.4.2.3
   Deoxyuridine + Phosphate <-> Uracil + deoxyribose-1-phosphate  (cytosol)
   Genes: olo:ADJ70_08330 or cgo:Corgl_0515 or cgo:Corgl_0521

3. UMP diphosphorylase, EC 2.4.2.9
   Uracil + PRPP -> UMP + PPi + H+  (cytosol)
   Genes: cgo:Corgl_0182 or caer:CSV91_03385

4. Ump Kinase, EC 2.7.4.14, 2.7.4.22, 2.7.4.4
   ATP + H+ + UMP <-> ADP + UDP  (cytosol)
   Genes: eel:EUBELI_01147 or caer:CSV91_03015 or caer:CSV91_03445

5. Uridine:Phosphate Alpha-D-Ribosyltransferase, EC 2.4.2.2, 2.4.2.3
   Phosphate + Uridine <-> Uracil + Ribose 1-phosphate  (cytosol)
   Genes: cgo:Corgl_0515

6. Uracil,Fmnh2:Oxygen Oxidoreductase (Uracil Hydroxylating, Ring-Opening), EC 1.14.99.46
   O2 + Uracil + FMNH2 -> (2Z)-3-(carbamoylamino)prop-2-eneperoxoic acid + FMN  (cytosol)
   Genes: hyb:Q5W_04360

7. Cytidine:orthophosphate alpha-D-ribosyltransferase, EC 2.4.2.2
   Cytosine + Ribose 1-phosphate -> Phosphate + Cytidine  (cytosol)
   Genes: cgo:Corgl_0515

8. Cytidine Deaminase, EC 3.5.4.5
   Cytidine + H2O + H+ <-> Uridine + NH3  (cytosol)
   Genes: cgo:Corgl_0516

9. Thymidine:Phosphate Deoxy-Alpha-D-Ribosyltransferase, EC 2.4.2.2, 2.4.2.4
   Thymidine + Phosphate <-> Thymine + deoxyribose-1-phosphate  (cytosol)
   Genes: cgo:Corgl_0515

10. CARBPSYN-RXN, EC 6.3.5.5
   H2CO3 + H2O + 2 ATP + L-Glutamine -> 2 ADP + Phosphate + L-Glutamate + 2 H+ + Carbamoylphosphate  (cytosol)
   Genes: caer:CSV91_07760 or pbas:SMSP2_00602 or haxi:HAALTHF_04080n or saln:SALB1_3422 or caer:CSV91_07765

11. ASPCARBTRANS-RXN, EC 2.1.3.2
   Carbamoylphosphate + L-Aspartate -> N-Carbamoyl-L-aspartate + Phosphate + H+  (cytosol)
   Genes: shi:Shel_11850

12. Dihydroorotase, EC 3.5.2.3
   H+ + N-Carbamoyl-L-aspartate <-> H2O + S-Dihydroorotate  (cytosol)
   Genes: caer:CSV91_03375

13. (S)-Dihydroorotate:Nad+ Oxidoreductase, EC 1.3.1.14, 1.3.3.2
   S-Dihydroorotate + NAD <-> Orotate + NADH + H+  (cytosol)
   Genes: cso:CLS_19390 or caer:CSV91_03365

14. OPRT, EC 2.4.2.10
   Orotidylic acid + PPi + H+ <-> PRPP + Orotate  (cytosol)
   Genes: pcat:Pcatena_11930 or acou:A5CBH24_14940

15. Cytidylate Kinase, EC 2.7.4.14, 2.7.4.25
   CMP + ATP + H+ <-> ADP + CDP  (cytosol)
   Genes: eel:EUBELI_01147 or caer:CSV91_03015

16. 2'-Deoxycytidine diphosphate:oxidized-thioredoxin 2'-oxidoreductase, EC 1.17.4.1
   CDP + trdrd <-> H2O + dCDP + trdox  (cytosol)
   Genes: fsa:C5Q98_04470

17. Cytidylate Kinase, EC 2.7.4.14, 2.7.4.25
   dCMP + ATP + H+ <-> dCDP + ADP  (cytosol)
   Genes: eel:EUBELI_01147 or caer:CSV91_03015

18. Dcdp Phosphotransferase, EC 2.7.4.6
   ATP + dCDP <-> ADP + dCTP  (cytosol)
   Genes: cgo:Corgl_1205

19. 2'-Deoxyuridine 5'-Triphosphate:Oxydized-Thioredoxin 2'-Oxidoreductase, EC 1.17.4.2
   trdrd + CTP <-> dCTP + trdox + H2O  (cytosol)
   Genes: cst:CLOST_2257

20. 2'-Deoxyuridine 5'-Triphosphate:Oxydized-Thioredoxin 2'-Oxidoreductase, EC 1.17.4.2
   UTP + trdrd <-> dUTP + H2O + trdox  (cytosol)
   Genes: cst:CLOST_2257

21. Dutp Pyrophosphatase, EC 3.6.1.19, 3.6.1.23
   H2O + dUTP -> PPi + 2 H+ + dUMP  (cytosol)
   Genes: caer:CSV91_05595 or ntr:B0W44_04475 or gct:GC56T3_0826 or cgo:Corgl_0969

22. 5,10-Methylenetetrahydrofolate:dUMP C-methyltransferase, EC 2.1.1.45
   dUMP + 5-10-Methylenetetrahydrofolate -> dTMP + Dihydrofolate  (cytosol)
   Genes: caer:CSV91_02360

23. Thymidylate Kinase, EC 2.7.4.12, 2.7.4.13, 2.7.4.9
   ATP + H+ + dTMP <-> dTDP + ADP  (cytosol)
   Genes: cgo:Corgl_0429

24. Dtdp Phosphotransferase, EC 2.7.4.6
   ATP + dTDP <-> ADP + TTP  (cytosol)
   Genes: cgo:Corgl_1205

25. ATP:dUMP phosphotransferase, EC 2.7.4.4, 2.7.4.9
   ATP + H+ + dUMP <-> ADP + dUDP  (cytosol)
   Genes: cgo:Corgl_0429

26. 2'-Deoxyuridine 5'-diphosphate:oxidized-thioredoxin, EC 1.17.4.1
   UDP + trdrd <-> dUDP + H2O + trdox  (cytosol)
   Genes: fsa:C5Q98_04470

27. Dudp Phosphotransferase, EC 2.7.4.6
   ATP + dUDP <-> ADP + dUTP  (cytosol)
   Genes: cgo:Corgl_1205

28. Thioredoxin Reductase (Nadph), EC 1.6.4.5, 1.8.1.9
   NADPH + H+ + trdox <-> NADP + trdrd  (cytosol)
   Genes: psim:KR76_26690 or emt:CPZ25_015905 or cgo:Corgl_0966

29. Dcmp Aminohydrolase, EC 3.5.4.12
   H2O + H+ + dCMP <-> NH3 + dUMP  (cytosol)
   Genes: pcat:Pcatena_02590

30. ATP:CDP phosphotransferase, EC 2.7.4.6
   ATP + CDP <-> ADP + CTP  (cytosol)
   Genes: cgo:Corgl_1205

31. Ctp Diphosphohydrolase (Diphosphate-Forming), EC 3.6.1.-, 3.6.1.65, 3.6.1.8
   CTP + H2O -> PPi + CMP + 2 H+  (cytosol)
   Genes: roo:G5S37_30000

32. Udpglucose Pyrophosphohydrolase, EC 3.6.1.45, 3.6.1.8, 3.6.1.9
   H2O + UDP-glucose -> 2 H+ + Glucose-1-phosphate + UMP  (cytosol)
   Genes: roo:G5S37_30000

33. ODCase, EC 4.1.1.23
   H+ + Orotidylic acid -> CO2 + UMP  (cytosol)
   Genes: caer:CSV91_03360

34. ATP:UDP phosphotransferase, EC 2.7.4.6
   ATP + UDP <-> ADP + UTP  (cytosol)
   Genes: cgo:Corgl_1205

35. CTP synthase, EC 6.3.4.2
   L-Glutamine + UTP + H2O + ATP -> CTP + ADP + Phosphate + L-Glutamate + 2 H+  (cytosol)
   Genes: hhm:BN341_18130 or caer:CSV91_01495

36. Utp:Ammonia Ligase (Adp-Forming), EC 6.3.4.2
   ATP + NH3 + UTP -> ADP + Phosphate + CTP + 2 H+  (cytosol)
   Genes: hhm:BN341_18130 or caer:CSV91_01495

37. Uridine triphosphate pyrophosphohydrolase, EC 3.6.1.19, 3.6.1.8
   H2O + UTP -> PPi + 2 H+ + UMP  (cytosol)
   Genes: roo:G5S37_30000

38. Atp:2'-Deoxy-5-Hydroxymethylcytidine-5'-Diphosphate Phosphotransferase, EC 2.7.4.6
   2'-Deoxy-5-hydroxymethylcytidine-5'-diphosphate + ATP <-> 2'-Deoxy-5-hydroxymethylcytidine-5'-triphosphate + ADP  (cytosol)
   Genes: cgo:Corgl_1205

Genes: cgo:Corgl_0182, caer:CSV91_03385, olo:ADJ70_08330, cgo:Corgl_0515, cgo:Corgl_0521, hhm:BN341_18130, caer:CSV91_01495, caer:CSV91_02360, cgo:Corgl_0516, cst:CLOST_2257, cso:CLS_19390, caer:CSV91_03365, shi:Shel_11850, caer:CSV91_05595, ntr:B0W44_04475, gct:GC56T3_0826, cgo:Corgl_0969, caer:CSV91_07760, pbas:SMSP2_00602, haxi:HAALTHF_04080n, saln:SALB1_3422, caer:CSV91_07765, eel:EUBELI_01147, caer:CSV91_03015, caer:CSV91_03445, hyb:Q5W_04360, roo:G5S37_30000, fsa:C5Q98_04470, cgo:Corgl_0429, pcat:Pcatena_11930, acou:A5CBH24_14940, caer:CSV91_03360, psim:KR76_26690, emt:CPZ25_015905, cgo:Corgl_0966, cgo:Corgl_1205, pcat:Pcatena_02590, caer:CSV91_03375

Subsystem: Pyrimidine metabolism